Lipoprotein biosynthesis (diacylglyceryl transfer) in Companilactobacillus farciminis

Class: Protein modification. Proteins placed by automatic annotation (unreviewed entries).

Member: phosphatidylglycerol--prolipoprotein diacylglyceryl transferase (EC 2.5.1.145). Genes: lgt (C5L30_002436, A0A4R5NE46)
  L-cysteinyl-[prolipoprotein] + a 1,2-diacyl-sn-glycero-3-phospho-(1'-sn-glycerol) = an S-1,2-diacyl-sn-glyceryl-L-cysteinyl-[prolipoprotein] + sn-glycerol 1-phosphate + H(+) [RHEA:56712]
